Lipid metabolism > lipid degradation > fatty acid degradation > core beta-oxidation > acyl CoA oxidase (ACX)
Trochodendron aralioides, MapMan bin assignment (PLAZA 5.0)

Identifier: 5.7.3.2.1
Parent bin: Lipid metabolism > lipid degradation > fatty acid degradation > core beta-oxidation

Genes assigned to this bin (3):
- TAR369G0012
- TAR376G0212
- TAR627G0187
